Organism: Sphingobium fluviale. Proteins placed by automatic annotation (unreviewed entries).

Sub-pathway: (S)-malate from isocitrate
Step 2 of 2: malate synthase (EC 2.3.3.9). Genes: glcB (EQG66_12890, A0A4Q1KEA4)
  glyoxylate + acetyl-CoA + H2O = (S)-malate + CoA + H(+) [RHEA:18181]

Pathway: glyoxylate cycle (carbohydrate metabolism) in Sphingobium fluviale.
